Sphingolipid metabolism in Mizuhopecten yessoensis

Class: Lipid metabolism. Proteins placed by automatic annotation (unreviewed entries).

Member. Genes: KP79_PYT19149 (A0A210PWC6), KP79_PYT19236 (A0A210R5B9), KP79_PYT19237 (A0A210R5Q5)
  sphinganine + octadecanoyl-CoA = N-(octadecanoyl)-sphinganine + CoA + H(+) [RHEA:36547]
Member. Genes: KP79_PYT08545 (A0A210PEH2)
  UDP-alpha-D-xylose + an N-acylsphing-4-enine = a beta-D-xylosyl-(1<->1')-N-acylsphing-4-enine + UDP + H(+) [RHEA:70243]
  N-(9Z-octadecenoyl)-sphing-4-enine + UDP-alpha-D-xylose = beta-D-xylosyl-(1<->1')-N-(9Z-octadecenoyl)-sphing-4-enine + UDP + H(+) [RHEA:70247]
Member. Genes: KP79_PYT16636 (A0A210QQW6)
  N-(9Z-octadecenoyl)-sphing-4-enine + UDP-alpha-D-xylose = beta-D-xylosyl-(1<->1')-N-(9Z-octadecenoyl)-sphing-4-enine + UDP + H(+) [RHEA:70247]
  UDP-alpha-D-xylose + an N-acylsphing-4-enine = a beta-D-xylosyl-(1<->1')-N-acylsphing-4-enine + UDP + H(+) [RHEA:70243]
Other members. Genes: KP79_PYT19164 (A0A210PGZ8), KP79_PYT19148 (A0A210PWE2), KP79_PYT00986 (A0A210QM65), KP79_PYT19235 (A0A210R5U6)
